Tetrapyrrole biosynthesis I

Organism: Sesamum indicum
Source: Plant Reactome R-SIN-4827054; GO: tetrapyrrole biosynthetic process (GO:0033014)

Inferred computationally, by protein orthology, from the curated rice pathway; names of forms and residue numbers follow that pathway's proteins.

Parent pathway: Cofactor biosyntheses

Steps in order:

1. glutamate-1-semialdehyde 2,1-aminomutase
glutamate-1-semialdehyde -> 5-amino-levulinate
Takes place in: plastid stroma
Catalysed by: LOC105156088, glutamate-1-semialdehyde 2,1-aminomutase activity (EC 5.4.3.8)
Where:
  glutamate-1-semialdehyde = (S)-4-amino-5-oxopentanoic acid
  5-amino-levulinate = 5-ammoniolevulinate
Next: step 2

2. porphobilinogen synthase
2 5-amino-levulinate -> PBG + 2 H2O
Takes place in: plastid stroma
Catalysed by: SIN_1013237, porphobilinogen synthase activity (EC 4.2.1.24)
Where:
  PBG = porphobilinogen(1-)
Next: step 3

3. hydroxymethylbilane synthase
4 PBG + H2O -> 4 NH3 + HMBL
Takes place in: plastid stroma
Catalysed by: Homologues of hydroxymethylbilane synthase (LOC_OS02G07230.1), hydroxymethylbilane synthase activity (EC 2.5.1.61)
Where:
  HMBL = preuroporphyrinogen(8-)
  Homologues of hydroxymethylbilane synthase (LOC_OS02G07230.1) = any of LOC105176519, SIN_1014245
Next: step 4

4. uroporphyrinogen-III synthase
HMBL -> H2O + uroporphyrinogen-III
Takes place in: plastid stroma
Catalysed by: SIN_1011688, uroporphyrinogen-III synthase activity (EC 4.2.1.75)

Genes (5): LOC105156088, LOC105176519, SIN_1011688, SIN_1013237, SIN_1014245